Tetrahydrofolylpolyglutamate biosynthesis in Penicillium polonicum

Class: Cofactor biosynthesis. Proteins placed by automatic annotation (unreviewed entries).

Member: tetrahydrofolate synthase (EC 6.3.2.17). Genes: PENPOL_c011G08882 (A0A1V6NEE9), PENPOL_c007G01490 (A0A1V6NJB5)
  (6S)-5,6,7,8-tetrahydrofolyl-(gamma-L-Glu)(n) + L-glutamate + ATP = (6S)-5,6,7,8-tetrahydrofolyl-(gamma-L-Glu)(n+1) + ADP + phosphate + H(+) [RHEA:10580]
Member: dihydrofolate synthase (EC 6.3.2.12). Genes: PENPOL_c003G04109 (A0A1V6NSG7)
  7,8-dihydropteroate + L-glutamate + ATP = 7,8-dihydrofolate + ADP + phosphate + H(+) [RHEA:23584]
